Organism: Catharus ustulatus. Proteins placed by automatic annotation (unreviewed entries).

Sub-pathway: dimethylallyl diphosphate from isopentenyl diphosphate
Step 1 of 1: isopentenyl-diphosphate Delta-isomerase (EC 5.3.3.2). Genes: IDI1 (A0A8C3U2Z5)
  isopentenyl diphosphate = dimethylallyl diphosphate [RHEA:23284]

Pathway: dimethylallyl diphosphate biosynthesis (isoprenoid biosynthesis) in Catharus ustulatus.
